Amino Acid Metabolism in Agrobacterium albertimagni AOL15
Subsystem of EMBL GEMs Agrobacterium albertimagni AOL15, a genome-scale metabolic model of Agrobacterium albertimagni AOL15. It holds 4 reactions and 5 genes.
The model file names no subsystems; reactions are grouped by the subsystem or pathway that their identifiers have in BiGG, VMH, KEGG or MetaCyc, so a group may be only a fragment of its pathway.

reaction | equation | compartment | EC | gene rule | PMID
L-alanine dehydrogenase | L-Alanine + H2O + NAD+ => H+ + NADH + Ammonium + Pyruvate | cytosol | 1.4.1.1 | WP_006728605.1 | -
Carboxyspermidine dehydrogenase | L-Aspartate 4-semialdehyde + H+ + NADPH + Putrescine => H2O + NADP+ + Carboxyspermidine | cytosol | 1.5.1.43 | WP_006725658.1 | -
Carboxynorspermidine decarboxylase | H+ + Carboxyspermidine => CO2 + Spermidine | cytosol | 4.1.1.96 | WP_006725657.1 | -
Ornithine transacetylase | N2-Acetyl-L-ornithine + L-Glutamate <=> N-Acetyl-L-glutamate + Ornithine | cytosol | 2.3.1.35 | WP_006728749.1 or WP_052018043.1 | -

Genes: WP_006728605.1, WP_006725657.1, WP_006725658.1, WP_006728749.1, WP_052018043.1